MapMan bin: Protein homeostasis > ubiquitin-proteasome system > ubiquitin-fold protein conjugation > ubiquitin conjugation (ubiquitylation) > ubiquitin-ligase E3 activities > RING-domain E3 ligase activities > E3 ubiquitin ligase (PIR)
Species: Digitaria exilis
Database: MapMan bin assignment (PLAZA 5.0)
Identifier: 19.2.2.1.4.3.7
Parent bin: Protein homeostasis > ubiquitin-proteasome system > ubiquitin-fold protein conjugation > ubiquitin conjugation (ubiquitylation) > ubiquitin-ligase E3 activities > RING-domain E3 ligase activities

Genes assigned to this bin (6):
Dexi2A01G0010240 Dexi2A01G0016280 Dexi2A01G0025600 Dexi2B01G0009560 Dexi2B01G0015290 Dexi2B01G0024210
